# Protein homeostasis > ubiquitin-proteasome system > ubiquitin-fold protein conjugation > SUMO conjugation (sumoylation) > SUMO E3 ligase activities > E3 ligase (HPY2/NSE2)

Organism: Lonicera japonica
Source: MapMan bin assignment (PLAZA 5.0)

Genes assigned to this bin (1):
- Lj8A153G39

Identifier: 19.2.2.2.4.2
Parent bin: Protein homeostasis > ubiquitin-proteasome system > ubiquitin-fold protein conjugation > SUMO conjugation (sumoylation) > SUMO E3 ligase activities
